Ubiquinone biosynthesis in Vibrio scophthalmi

Class: Cofactor biosynthesis. Proteins placed by automatic annotation (unreviewed entries).

Member: chorismate lyase (EC 4.1.3.40). Genes: ubiC (VSVS05_02965, A0A1B1NJI9)
  chorismate = 4-hydroxybenzoate + pyruvate [RHEA:16505]
Member: 4-hydroxybenzoate polyprenyltransferase (EC 2.5.1.39). Genes: ubiA (VSVS05_02966, A0A1B1NJJ3)
  all-trans-octaprenyl diphosphate + 4-hydroxybenzoate = 4-hydroxy-3-(all-trans-octaprenyl)benzoate + diphosphate [RHEA:27782]
Member: 2-methoxy-6-polyprenyl-1,4-benzoquinol methylase (EC 2.1.1.201); demethylmenaquinone methyltransferase (EC 2.1.1.163). Genes: ubiE (VSVS05_02854, A0A1B1NK03)
  a 2-methoxy-6-(all-trans-polyprenyl)benzene-1,4-diol + S-adenosyl-L-methionine = a 5-methoxy-2-methyl-3-(all-trans-polyprenyl)benzene-1,4-diol + S-adenosyl-L-homocysteine + H(+) [RHEA:28286]
  a 2-demethylmenaquinol + S-adenosyl-L-methionine = a menaquinol + S-adenosyl-L-homocysteine + H(+) [RHEA:42640]
Member: 3-demethylubiquinol 3-O-methyltransferase (EC 2.1.1.64); 2-polyprenyl-6-hydroxyphenol methylase (EC 2.1.1.222). Genes: ubiG (VSVS05_01442, A0A1C7F9Z4)
  a 3-demethylubiquinol + S-adenosyl-L-methionine = a ubiquinol + S-adenosyl-L-homocysteine + H(+) [RHEA:44380]
  a 3-(all-trans-polyprenyl)benzene-1,2-diol + S-adenosyl-L-methionine = a 2-methoxy-6-(all-trans-polyprenyl)phenol + S-adenosyl-L-homocysteine + H(+) [RHEA:31411]
Other members. Genes: ubiK (VSVS05_02871, A0A1B1NJR8), ubiB (VSVS05_02856, A0A1B1NJV3), ubiJ (VSVS05_02855, A0A1B1NJW0), ubiT (VSVS05_00334, A0A1B1NRJ1), ubiI (VSVS05_00278, A0A1C7F5M0), ubiV (VSVS05_00331, A0A1C7F712), ubiH (VSVS05_00277, A0A1C7F7W7), ubiU (VSVS05_00332, A0A1C7F8Z5), ubiF (VSVS05_02073, A0A1C7FBT4), ubiD (VSVS05_02919, A0A1C7FEW3)
